Protein sumoylation in Penaeus vannamei

Class: Protein modification. Proteins placed by automatic annotation (unreviewed entries).

Other members. Genes: C7M84_018346 (A0A3R7MK15), C7M84_015859 (A0A3R7MNF4), C7M84_006149 (A0A423TFP4), A0A6M9BJ81
